Carbohydrate-active enzymes of one genome, by CAZy family (locus or protein name [GenBank protein]).
Glycoside Hydrolases (GH) in 72 proteins; GlycosylTransferases (GT) in 50 proteins; Polysaccharide Lyases (PL) in 1 proteins; Carbohydrate Esterases (CE) in 5 proteins; Carbohydrate-Binding Modules (CBM) in 13 proteins

GH1
  MS14393_00742 (Bgla_1) [QKK70137.1]
  MS14393_02961 (Bgla_2) [QKK72319.1]
  MS14393_03243 (Bglh_1) [QKK72591.1]
  MS14393_01927 (BglC) [QKK71309.1]
  MS14393_02664 (BglB) [QKK72030.1]
  MS14393_03438 (Gmud_2) [QKK72783.1]
  MS14393_03522 (Bgla_3) [QKK72866.1]
  MS14393_03260 (Gmud_1) [QKK72608.1]
GH2
  MS14393_01598 (LacZ) [QKK70982.1]
  MS14393_A00002 (LacZ) [QKK74496.1]
GH3
  MS14393_00997 (NagZ) [QKK70387.1]
  MS14393_02657 (BglX) [QKK72023.1]
GH4
  MS14393_01173 (ChbF) [QKK70561.1]
  MS14393_01311 (Lich_1) [QKK70697.1]
  MS14393_01676 (MalH) [QKK71060.1]
  MS14393_04653 (MelA) [QKK73958.1]
  MS14393_04800 (Lich_2) [QKK74101.1]
  MS14393_04249 (AglB) [QKK73582.1]
  MS14393_04178 (PagL) [QKK73512.1]
GH5+CBM35
  MS14393_03261 [QKK72609.1]
GH8
  MS14393_04042 (BcsZ) [QKK73377.1]
  MS14393_04050 [QKK73385.1]
GH13
  MS14393_04097 (MalS) [QKK73431.1]
  MS14393_02465 (AmyA) [QKK71836.1]
  MS14393_04802 (TreC) [QKK74103.1]
  MS14393_01808 (TreS) [QKK71192.1]
GH18
  MS14393_01140 (Chia1) [QKK70528.1]
GH19
  MS14393_01260 [QKK70648.1]
  MS14393_00075 [QKK69487.1]
  MS14393_03108 [QKK72461.1]
  MS14393_02848 [QKK72213.1]
GH23
  MS14393_02279 (EmtA) [QKK71654.1]
  MS14393_03019 (Mltf_1) [QKK72377.1]
  MS14393_03573 (MltC) [QKK72917.1]
  MS14393_04595 (Mltf_2) [QKK73900.1]
  MS14393_05012 (SlT) [QKK74303.1]
GH23+CBM50+CBM50
  MS14393_00097 (MltD) [QKK69509.1]
GH24
  MS14393_01062 (Rrrd_1) [QKK70450.1]
  MS14393_02362 (Rrrd_2) [QKK71737.1]
GH31
  MS14393_00747 [QKK70142.1]
  MS14393_04180 (YicI) [QKK73514.1]
GH32
  MS14393_00395 (ScrB) [QKK69804.1]
  MS14393_03450 (SacA) [QKK72795.1]
GH36
  MS14393_04358 (RafA) [QKK73687.1]
GH37
  MS14393_04030 (TreF) [QKK73365.1]
  MS14393_02277 (TreA) [QKK71652.1]
GH42
  MS14393_00318 (BglY) [QKK69728.1]
  MS14393_04762 (BgaA) [QKK74063.1]
GH43
  MS14393_05137 [QKK74428.1]
  MS14393_02588 [QKK71954.1]
GH43+CBM91
  MS14393_04870 (XynB) [QKK74168.1]
  MS14393_03592 [QKK72935.1]
GH53
  MS14393_00317 (GanB) [QKK69727.1]
GH77
  MS14393_03949 (MalQ) [QKK73284.1]
GH78
  MS14393_01793 [QKK71177.1]
GH102
  MS14393_03365 (MltA) [QKK72713.1]
GH103
  MS14393_03227 (MltB) [QKK72575.1]
GH105
  MS14393_02435 (YesR) [QKK71809.1]
GH108
  MS14393_01360 [QKK70744.1]
GH186
  MS14393_00956 (MdoG) [QKK70346.1]
  MS14393_01910 (MdoD) [QKK71292.1]
GHnc
  MS14393_01300 (UreR) [QKK70686.1]
  MS14393_04096 [QKK73430.1]
  MS14393_B00104 [QKK74834.1]
  MS14393_A00085 [QKK74579.1]
  MS14393_02498 (Virb1) [QKK71867.1]
  MS14393_00988 [QKK70378.1]
GT2
  MS14393_00129 [QKK69540.1]
  MS14393_00957 (MdoH) [QKK70347.1]
  MS14393_02590 (PglI) [QKK71956.1]
  MS14393_04135 [QKK73469.1]
  MS14393_04044 (BcsA) [QKK73379.1]
  MS14393_02576 [QKK71942.1]
  MS14393_02589 (WbbD) [QKK71955.1]
  MS14393_02574 (Epsj_1) [QKK71940.1]
  MS14393_04662 (PgaC) [QKK73967.1]
  MS14393_04120 [QKK73454.1]
  MS14393_04007 (ArnC) [QKK73342.1]
  MS14393_04133 (Epsj_2) [QKK73467.1]
  MS14393_02572 (YkoT) [QKK71938.1]
  MS14393_04054 (AcsaB) [QKK73389.1]
GT4
  MS14393_00128 (Glga_1) [QKK69539.1]
  MS14393_00890 (TagE) [QKK70285.1]
  MS14393_00127 (Epsf_1) [QKK69538.1]
  MS14393_02587 (PglH) [QKK71953.1]
  MS14393_04131 (RfaG) [QKK73465.1]
  MS14393_04132 (PglJ) [QKK73466.1]
  MS14393_02575 (PglA) [QKK71941.1]
GT5
  MS14393_03957 (Glga_2) [QKK73292.1]
GT9
  MS14393_01120 [QKK70508.1]
  MS14393_04125 (RfaC) [QKK73459.1]
  MS14393_04128 [QKK73462.1]
  MS14393_04130 (RfaQ) [QKK73464.1]
  MS14393_04124 (RfaF) [QKK73458.1]
GT14
  MS14393_02586 [QKK71952.1]
GT19
  MS14393_00015 (LpxB) [QKK69433.1]
GT20
  MS14393_02438 (OtsA) [QKK71812.1]
GT26
  MS14393_04450 (WecG) [QKK73772.1]
GT28
  MS14393_05117 (MurG) [QKK74408.1]
GT30
  MS14393_04134 (WaaA) [QKK73468.1]
GT35
  MS14393_03950 (Malp_2) [QKK73285.1]
  MS14393_03956 (Malp_3) [QKK73291.1]
GT51
  MS14393_03930 (MrcA) [QKK73265.1]
  MS14393_02986 (PbpF) [QKK72344.1]
  MS14393_05187 (MrcB) [QKK74478.1]
  MS14393_03789 (MtgA) [QKK73129.1]
GT56
  MS14393_04448 (WecF) [QKK73770.1]
GT73
  MS14393_04126 [QKK73460.1]
GT83
  MS14393_04004 (ArnT) [QKK73339.1]
GT111+GT8
  MS14393_02578 (GspA) [QKK71944.1]
GT119
  MS14393_05116 (FtsW) [QKK74407.1]
  MS14393_00561 (MrdB) [QKK69970.1]
GT120
  MS14393_04449 (WzyE) [QKK73771.1]
GT121
  MS14393_04127 [QKK73461.1]
GT124
  MS14393_02591 [QKK71957.1]
GTnc
  MS14393_02585 [QKK71951.1]
PL22
  MS14393_03456 (OgL) [QKK72801.1]
CE4
  MS14393_01752 (PgdA) [QKK71136.1]
CE4+GH153
  MS14393_04663 (PgaB) [QKK73968.1]
CE8
  MS14393_00683 (YbhC) [QKK70078.1]
CE9
  MS14393_00593 (NagA) [QKK69995.1]
CE11
  MS14393_05123 (LpxC) [QKK74414.1]
CBM34+GH13
  MS14393_00230 (MalZ) [QKK69640.1]
CBM41+CBM48+GH13
  MS14393_05185 (PulA) [QKK74476.1]
CBM48+GH13
  MS14393_03960 (GlgB) [QKK73295.1]
  MS14393_03959 (GlgX) [QKK73294.1]
CBM50
  MS14393_02417 (MepM) [QKK71791.1]
  MS14393_03508 (Nlpd_2) [QKK72852.1]
  MS14393_01709 [QKK71093.1]
  MS14393_03302 (Nlpd_1) [QKK72650.1]

This is Klebsiella pneumoniae MS14393.